Pathway: Galactose metabolism - Pseudomonas batumici
KEGG pathway pbam00052
Organism: Pseudomonas batumici (Prokaryotes > Bacteria > other Gammaproteobacteria > Pseudomonas)
Genes are placed on KEGG's reference pathway by orthology. The organism may not use every step.
Only part of this genome's gene assignments is listed here.
Class: Metabolism > Carbohydrate metabolism

Galactose degradation, Leloir pathway, galactose => alpha-D-glucose-1P (module M00632, partly present):
Step 1: D-Galactose <=> alpha-D-Galactose (R10619, EC 5.1.3.3). Catalysed by aldose 1-epimerase: NUH87_13035.
Step 2: alpha-D-Galactose => alpha-D-Galactose 1-phosphate. Reaction R01092.
Step 3: alpha-D-Galactose 1-phosphate + UDP-glucose <=> UDP-alpha-D-galactose + D-Glucose 1-phosphate. Reaction R00955.
Step 4: UDP-alpha-D-galactose <=> UDP-glucose. UDP-glucose <=> UDP-alpha-D-galactose (R00291, EC 5.1.3.2). Catalysed by UDP-glucose 4-epimerase: galE (NUH87_25975).

Further reactions:
- D-Glucose 1-phosphate <=> UDP-glucose. UTP + D-Glucose 1-phosphate <=> Diphosphate + UDP-glucose (R00289, EC 2.7.7.9). Catalysed by UTP--glucose-1-phosphate uridylyltransferase: galU (NUH87_04565).
- D-Glucose 1-phosphate <=> alpha-D-Glucose 6-phosphate (R00959, EC 5.4.2.2). Catalysed by phosphoglucomutase: pgm (NUH87_03335).
